Organism: Streptomyces collinus Tu 365. Proteins placed by automatic annotation (unreviewed entries).

Sub-pathway: CoA from (R)-pantothenate
Step 1 of 5: pantothenate kinase (EC 2.7.1.33). Genes: coaX (B446_20805, S5UUY6), coaA (B446_22225, S5VL01)
  (R)-pantothenate + ATP = (R)-4'-phosphopantothenate + ADP + H(+) [RHEA:16373]
Step 3 of 5: phosphopantothenoylcysteine decarboxylase (EC 4.1.1.36); phosphopantothenate--cysteine ligase (CTP) (EC 6.3.2.5). Genes: coaBC (B446_07630, S5VIU0)
  N-[(R)-4-phosphopantothenoyl]-L-cysteine + H(+) = (R)-4'-phosphopantetheine + CO2 [RHEA:16793]
  (R)-4'-phosphopantothenate + L-cysteine + CTP = N-[(R)-4-phosphopantothenoyl]-L-cysteine + CMP + diphosphate + H(+) [RHEA:19397]
Step 4 of 5: pantetheine-phosphate adenylyltransferase (EC 2.7.7.3). Genes: coaD (B446_26165, S5V2B4)
  (R)-4'-phosphopantetheine + ATP + H(+) = 3'-dephospho-CoA + diphosphate [RHEA:19801]
Step 5 of 5: dephospho-CoA kinase (EC 2.7.1.24). Genes: coaE (B446_10385, S5VKD6)
  3'-dephospho-CoA + ATP = ADP + CoA + H(+) [RHEA:18245]

Pathway: coenzyme A biosynthesis (cofactor biosynthesis) in Streptomyces collinus Tu 365.
